Organism: Oxalicibacterium faecigallinarum. Proteins placed by automatic annotation (unreviewed entries).

Sub-pathway: dimethylallyl diphosphate from (2E)-4-hydroxy-3-methylbutenyl diphosphate
Step 1 of 1: 4-hydroxy-3-methylbut-2-enyl diphosphate reductase (EC 1.17.7.4). Genes: ispH1 (GCM10008066_00050, A0A8J3AL58)
  dimethylallyl diphosphate + 2 oxidized [2Fe-2S]-[ferredoxin] + H2O = (2E)-4-hydroxy-3-methylbut-2-enyl diphosphate + 2 reduced [2Fe-2S]-[ferredoxin] + 2 H(+) [RHEA:24825]
  isopentenyl diphosphate + 2 oxidized [2Fe-2S]-[ferredoxin] + H2O = (2E)-4-hydroxy-3-methylbut-2-enyl diphosphate + 2 reduced [2Fe-2S]-[ferredoxin] + 2 H(+) [RHEA:24488]

Pathway: dimethylallyl diphosphate biosynthesis (isoprenoid biosynthesis) in Oxalicibacterium faecigallinarum.
